Organism: Natronorubrum sediminis. Proteins placed by automatic annotation (unreviewed entries).

Sub-pathway: AMP from IMP
Step 1 of 2: adenylosuccinate synthase (EC 6.3.4.4). Genes: purA (SAMN04487967_0445, A0A1H6FN68)
  IMP + L-aspartate + GTP = N(6)-(1,2-dicarboxyethyl)-AMP + GDP + phosphate + 2 H(+) [RHEA:15753]
Step 2 of 2: adenylosuccinate lyase (EC 4.3.2.2). Genes: SAMN04487967_0884 (A0A1H6FQX6)
  N(6)-(1,2-dicarboxyethyl)-AMP = fumarate + AMP [RHEA:16853]
  (2S)-2-[5-amino-1-(5-phospho-beta-D-ribosyl)imidazole-4-carboxamido]succinate = 5-amino-1-(5-phospho-beta-D-ribosyl)imidazole-4-carboxamide + fumarate [RHEA:23920]

Pathway: AMP biosynthesis via de novo pathway (purine metabolism) in Natronorubrum sediminis.
